FAD biosynthesis in Rhodobacter capsulatus SB 1003

Class: Cofactor biosynthesis. Proteins placed by automatic annotation (unreviewed entries).

Sub-pathway: FAD from FMN
Step 1 of 1: FAD synthase (EC 2.7.7.2); riboflavin kinase (EC 2.7.1.26). Genes: ribF (RCAP_rcc02082, D5AV43)
  FMN + ATP + H(+) = FAD + diphosphate [RHEA:17237]
  riboflavin + ATP = FMN + ADP + H(+) [RHEA:14357]
